GDP-L-fucose biosynthesis via de novo pathway in Paenarthrobacter aurescens TC1

Class: Nucleotide-sugar biosynthesis. Proteins placed by automatic annotation (unreviewed entries).

Sub-pathway: GDP-L-fucose from GDP-alpha-D-mannose
Step 2 of 2: GDP-L-fucose synthase (EC 1.1.1.271). Genes: fcl (AAur_4112, A1RC17)
  GDP-beta-L-fucose + NADP(+) = GDP-4-dehydro-alpha-D-rhamnose + NADPH + H(+) [RHEA:18885]
